CTP biosynthesis via salvage pathway in Spartinivicinus marinus

Class: Pyrimidine metabolism. Proteins placed by automatic annotation (unreviewed entries).

Sub-pathway: CTP from cytidine
Step 1 of 3: uridine/cytidine kinase (EC 2.7.1.48). Genes: udk (H0A36_08055, A0A853I792)
  uridine + ATP = UMP + ADP + H(+) [RHEA:16825]
  cytidine + ATP = CMP + ADP + H(+) [RHEA:24674]
